A KEGG organism pathway
Organism: Macaca mulatta (rhesus monkey) (Eukaryotes > Animals > Mammals > Primates)
Genes are placed on KEGG's reference pathway by orthology. The organism may not use every step.

Interactions and regulation (reference wiring, genes placed by orthology):
* SLC8A1/SLC8A3/SLC8A2 is linked to Sodium cation and Calcium cation (relation type not given).
* Calcium cation is linked to PLCD1/PLCD4/PLCD3 and MCU (relation type not given).
* PLCD1/PLCD4/PLCD3 is linked to ITPR1/ITPR2/ITPR3 via D-myo-Inositol 1,4,5-trisphosphate.
* PLCD1/PLCD4/PLCD3 is linked to PRKCA/PRKCB/PRKCG via Diacylglycerol.
* ITPR1/ITPR2/ITPR3 is linked to Calcium cation (relation type not given).
* PRKCA/PRKCB/PRKCG is linked to Calcium cation (relation type not given).
* CHRM1 group (CHRM1, CHRM3, CHRM5, ADRB1, ADRB2, ADRB3, DRD1, HRH2, HTR4, HTR5B, HTR5A, HTR6, HTR7, ADORA2A, ADORA2B, DRD5) activates GNAL/100424899 [GNAS]/694289 [GNAS].
* GNAL/100424899 [GNAS]/694289 [GNAS] activates ADCY1 group (ADCY1, ADCY2, ADCY3, ADCY4, ADCY7, ADCY8, ADCY9).
* ADCY1 group is linked to PRKACG/PRKACB/PRKACA via 3',5'-Cyclic AMP.
* PRKACG/PRKACB/PRKACA inhibits PLN by phosphorylation.
* PLN inhibits ATP2A3/ATP2A1/ATP2A2.
* ATP2A3/ATP2A1/ATP2A2 is linked to Calcium cation (relation type not given).
* ATP2B4 group (ATP2B4, ATP2B3, ATP2B2, ATP2B1) is linked to Calcium cation (relation type not given).
* STIM1/STIM2 activates ORAI1/ORAI2/ORAI3.
* ORAI1/ORAI2/ORAI3 is linked to Calcium cation (relation type not given).
* SLN group (SLN, MRLN, ARLN, ERLN) inhibits ATP2A3/ATP2A1/ATP2A2.
* The complex of VDAC1/VDAC2/VDAC3 + PPIF + SLC25A5 group (SLC25A5, SLC25A4, SLC25A31, 719811 [SLC25A4S]) is linked to Calcium cation (relation type not given).
* TNNC1/TNNC2 is linked to Calcium cation (relation type not given).
* CACNA1C group (CACNA1C, CACNA1D, CACNA1F, CACNA1S) is linked to Calcium cation (relation type not given).
* CACNA1C group activates RYR1/RYR2/RYR3.
* RYR1/RYR2/RYR3 is linked to Calcium cation (relation type not given).
* CACNA1A/CACNA1B/CACNA1E is linked to Calcium cation (relation type not given).
* CACNA1G/CACNA1H/CACNA1I is linked to Calcium cation (relation type not given).
* CHRNA7 group (CHRNA7, GRIN1, GRIN2A, GRIN2B, GRIN2C, GRIN2D, GRIN3A, GRIN3B, P2RX1, P2RX2, P2RX3, P2RX4, P2RX5, P2RX6, P2RX7) is linked to Calcium cation (relation type not given).
* HRC binds TRDN/114669757 [TRDN].
* HRC binds ATP2A3/ATP2A1/ATP2A2.
* PHKG2 group (PHKG2, PHKG1, PHKA2, PHKA1, PHKB) binds CALML4 group (CALML4, CALM1, CALML6, CALML5, CALM2, CALM3, CALML3, 706351 [CALM], 717686 [CALM]).
* CALML4 group activates MYLK4 group (MYLK4, MYLK2, MYLK, MYLK3), PDE1C/PDE1A/PDE1B and ADCY1/ADCY3/ADCY8.
* CALML4 group is linked to Calcium cation (relation type not given).
* CALML4 group binds NOS1 group (NOS1, NOS2, NOS3, 114673005 [NOS2]).
* PPP3CB group (PPP3CB, PPP3CC, PPP3CA, PPP3R1, PPP3R2) binds CALML4 group.
* PPP3CB group activates NFATC1 group (NFATC1, NFATC3, NFATC2, NFATC4) and TFEB by dephosphorylation.
* CAMK1D group (CAMK1D, CAMK1, CAMK1G, CAMK2D, CAMK2G, CAMK2B, CAMK2A, CAMK4) binds CALML4 group.
* EGF group (EGF, TGFA, PDGFA, PDGFB, PDGFC, PDGFD, FGF1, FGF2, FGF7, FGF5, FGF10, FGF20, FGF18, FGF22, FGF16, FGF17, FGF3, FGF4, FGF6, FGF9, FGF8, FGF19, FGF21, FGF23, VEGFA, VEGFB, VEGFC, VEGFD, NGF, HGF, MST1, GDNF) activates EGFR group (EGFR, ERBB2, ERBB3, ERBB4, PDGFRA, PDGFRB, FGFR1, FGFR2, FGFR3, FGFR4, FLT1, FLT4, KDR, NTRK1, NTRK2, NTRK3, MET, MST1R, RET).
* EGFR group activates PLCG1/PLCG2.
* PLCG1/PLCG2 is linked to ITPR1/ITPR2/ITPR3 via D-myo-Inositol 1,4,5-trisphosphate.
* PLCG1/PLCG2 is linked to PRKCA/PRKCB/PRKCG via Diacylglycerol.
* F2R group (F2R, BDKRB1, BDKRB2, CHRM1, CHRM2, CHRM3, ADRA1A, ADRA1B, ADRA1D, HRH1, HTR2A, HTR2C, HTR2B, AGTR1, GRPR, CCKAR, CCKBR, CXCR4, EDNRA, EDNRB, NTSR1, TACR1, TACR2, TACR3, AVPR1A, AVPR1B, OXTR, LHCGR, PTGER1, PTGER3, PTGFR, TBXA2R, PTAFR, TRHR, LTB4R2, CYSLTR1, CYSLTR2, GRM1, GRM5) activates GNAQ group (GNAQ, GNA11, GNA14, GNA15).
* GNAQ group activates PLCB2 group (PLCB2, PLCB3, PLCB1, PLCB4).
* PLCB2 group is linked to ITPR1/ITPR2/ITPR3 via D-myo-Inositol 1,4,5-trisphosphate.
* PLCB2 group is linked to PRKCA/PRKCB/PRKCG via Diacylglycerol.
* 710149 [TRAV] group (710149 [TRAV], 696306 [TRBV], 697904 [TRBV], 698785 [TRBV], 703029 [TRBV]) activates PLCG1/PLCG2.
* 106996003 [IGH] group (106996003 [IGH], 106999628 [IGH], 114675805 [IGH], 114679736 [IGH], 714419 [IGH], 720452 [IGH], 720904 [IGH], 720935 [IGH], 720985 [IGH], 721002 [IGH], 721083 [IGH], 722278 [IGH]) activates PLCG1/PLCG2.
* PLCE1 is linked to ITPR1/ITPR2/ITPR3 via D-myo-Inositol 1,4,5-trisphosphate.
* PLCE1 is linked to PRKCA/PRKCB/PRKCG via Diacylglycerol.
* PLCE1 is linked to 3',5'-Cyclic AMP (relation type not given).
* PLCZ1 is linked to ITPR1/ITPR2/ITPR3 via D-myo-Inositol 1,4,5-trisphosphate.
* PLCZ1 is linked to PRKCA/PRKCB/PRKCG via Diacylglycerol.
* CASQ1/CASQ2 binds the complex of TRDN/114669757 [TRDN] + ASPH + RYR1/RYR2/RYR3.
* PTK2B is linked to Calcium cation (relation type not given).
* CD38 is linked to RYR1/RYR2/RYR3 via Cyclic ADP-ribose.
* CD38 is linked to ATP and NADH (relation type not given).
* CD38 is linked to TPCN1/TPCN2 via Nicotinic acid adenine dinucleotide phosphate.
* TPCN1/TPCN2 is linked to Calcium cation (relation type not given).
* SPHK1/SPHK2 is linked to Sphingosine 1-phosphate (relation type not given).
* 1-Phosphatidyl-1D-myo-inositol 3,5-bisphosphate is linked to TPCN1/TPCN2 and MCOLN1/MCOLN2/MCOLN3 (relation type not given).
* MCOLN1/MCOLN2/MCOLN3 is linked to Calcium cation (relation type not given).
* ITPKB/ITPKA/ITPKC is linked to Calcium cation (relation type not given).

Genes:
* PHKG2 (100423096): phosphorylase b kinase gamma catalytic chain, liver/testis isoform isoform X1 [K00871; EC 2.7.11.19]
* SLN (100424360): sarcolipin [K22642]
* 100424899: neuroendocrine secretory protein 55 [K04632]
* PLN (100426104): cardiac phospholamban [K05852]
* ADRB1 (100426598): beta-1 adrenergic receptor [K04141]
* PPP3R1 (100428682): calcineurin subunit B type 1 isoform X3 [K06268]
* GRIN2A (100429880): glutamate receptor ionotropic, NMDA 2A isoform X1 [K05209]
* ADRA1D (100430996): alpha-1D adrenergic receptor [K04137]
* MRLN (105274303): myoregulin [K22643]
* 106996003: immunoglobulin heavy chain [K06856]
* 106999628: immunoglobulin heavy chain [K06856]
* 114669757: triadin [K23449]
* 114673005: LOW QUALITY PROTEIN: nitric oxide synthase, inducible-like [K13241; EC 1.14.13.39]
* GNAL (114673806): guanine nucleotide-binding protein G(olf) subunit alpha isoform X1 [K04633]
* 114675805: immunoglobulin heavy chain [K06856]
* 114679736: immunoglobulin heavy chain [K06856]
* FLT1 (574133): vascular endothelial growth factor receptor 1 isoform X1 [K05096; EC 2.7.10.1]
* FGF2 (574136): fibroblast growth factor 2 [K18497]
* PPIF (574137): peptidyl-prolyl cis-trans isomerase F, mitochondrial [K09565; EC 5.2.1.8]
* SLC8A1 (574193): sodium/calcium exchanger 1 precursor [K05849]
* VEGFA (574209): vascular endothelial growth factor A isoform 1 precursor [K05448]
* CHRNA7 (574230): neuronal acetylcholine receptor subunit alpha-7 precursor [K04809]
* PPP3R2 (574258): calcineurin subunit B type 2 [K06268]
* ATP2B4 (574317): plasma membrane calcium-transporting ATPase 4 [K05850; EC 7.2.2.10]
* CHRM5 (574330): muscarinic acetylcholine receptor M5 [K04133]
* GRPR (574339): gastrin-releasing peptide receptor [K04169]
* FGF7 (574345): fibroblast growth factor 7 precursor [K04358]
* CHRM1 (574362): muscarinic acetylcholine receptor M1 [K04129]
* GRIN1 (574380): glutamate receptor ionotropic, NMDA 1 isoform X1 [K05208]
* EGFR (613027): epidermal growth factor receptor isoform X1 [K04361; EC 2.7.10.1]
* TGFA (613031): protransforming growth factor alpha isoform X2 [K08774]
* HTR2A (613032): 5-hydroxytryptamine receptor 2A [K04157]
* PTGER1 (613251): prostaglandin E2 receptor EP1 subtype [K04258]
* TACR1 (653008): substance-P receptor [K04222]
* TACR3 (653013): neuromedin-K receptor [K04224]
* ERBB4 (693341): receptor tyrosine-protein kinase erbB-4 isoform X1 [K05085; EC 2.7.10.1]
* P2RX2 (693390): P2X purinoceptor 2 [K05216]
* HTR5B (693399): 5-hydroxytryptamine receptor 5B [K04161]
* SLC25A5 (693502): ADP/ATP translocase 2 [K05863]
* ADCY3 (693523): adenylate cyclase type 3 [K08043; EC 4.6.1.1]
* RYR1 (693612): ryanodine receptor 1 isoform X1 [K04961]
* CALML4 (693753): LOW QUALITY PROTEIN: calmodulin-like protein 4 [K02183]
* NOS1 (693781): nitric oxide synthase, brain [K13240; EC 1.14.13.39]
* CACNA1D (693924): voltage-dependent L-type calcium channel subunit alpha-1D isoform X1 [K04851]
* PDE1C (693937): calcium/calmodulin-dependent 3',5'-cyclic nucleotide phosphodiesterase 1C isoform X1 [K13755; EC 3.1.4.17]
* TFEB (694214): transcription factor EB [K15590]
* 694289: guanine nucleotide-binding protein G(s) subunit alpha isoforms XLas isoform X2 [K04632]
* PHKA2 (694376): phosphorylase b kinase regulatory subunit alpha, liver isoform isoform X1 [K07190]
* ADCY7 (694730): adenylate cyclase type 7 [K08047; EC 4.6.1.1]
* CCKAR (694742): cholecystokinin receptor type A [K04194]
* STIM2 (694980): stromal interaction molecule 2 isoform X1 [K18196]
* RYR3 (694996): ryanodine receptor 3 isoform X1 [K04963]
* SLC25A4 (695102): ADP/ATP translocase 1 [K05863]
* ADRA1B (695106): alpha-1B adrenergic receptor isoform X2 [K04136]
* HRH2 (695226): histamine H2 receptor [K04150]
* ADCY2 (695328): adenylate cyclase type 2 [K08042; EC 4.6.1.1]
* ADCY8 (695792): adenylate cyclase type 8 isoform X1 [K08048; EC 4.6.1.1]
* ATP2B3 (695803): plasma membrane calcium-transporting ATPase 3 isoform X1 [K05850; EC 7.2.2.10]
* P2RX6 (695841): P2X purinoceptor 6 isoform X4 [K05221]
* FGF5 (695896): fibroblast growth factor 5 isoform X1 [K04358]
* AVPR1B (695963): vasopressin V1b receptor [K04227]
* 696306: T-cell receptor beta chain V region [K10785]
* HTR7 (696317): 5-hydroxytryptamine receptor 7 isoform X1 [K04163]
* HRH1 (696359): histamine H1 receptor [K04149]
* ADORA2B (696848): adenosine receptor A2b [K04267]
* PLCD1 (696860): 1-phosphatidylinositol 4,5-bisphosphate phosphodiesterase delta-1 isoform X1 [K05857; EC 3.1.4.11]
* PDGFRA (697002): platelet-derived growth factor receptor alpha [K04363; EC 2.7.10.1]
* TNNC1 (697047): troponin C, slow skeletal and cardiac muscles [K05865]
* PLCG1 (697069): 1-phosphatidylinositol 4,5-bisphosphate phosphodiesterase gamma-1 isoform X1 [K01116; EC 3.1.4.11]
* ADCY1 (697230): adenylate cyclase type 1 isoform X1 [K08041; EC 4.6.1.1]
* EDNRB (697329): endothelin receptor type B isoform X2 [K04198]
* ERBB2 (697573): receptor tyrosine-protein kinase erbB-2 isoform X1 [K05083; EC 2.7.10.1]
* NTRK3 (697615): NT-3 growth factor receptor precursor [K05101; EC 2.7.10.1]
* CAMK1D (697661): calcium/calmodulin-dependent protein kinase type 1D isoform X3 [K08794; EC 2.7.11.17]
* DRD1 (697796): D(1A) dopamine receptor [K04144]
* 697904: T-cell receptor beta chain V region [K10785]
* NFATC1 (698089): nuclear factor of activated T-cells, cytoplasmic 1 isoform X2 [K04446]
* ITPKB (698185): inositol-trisphosphate 3-kinase B [K00911; EC 2.7.1.127]
* KDR (698293): vascular endothelial growth factor receptor 2 [K05098; EC 2.7.10.1]
* FGFR4 (698494): fibroblast growth factor receptor 4 [K05095; EC 2.7.10.1]
* TRHR (698511): thyrotropin-releasing hormone receptor [K04282]
* CALM1 (698552): calmodulin-1 isoform X1 [K02183]
* GRIN2B (698571): glutamate receptor ionotropic, NMDA 2B isoform X1 [K05210]
* EGF (698619): pro-epidermal growth factor isoform X2 [K04357]
* GRM1 (698736): metabotropic glutamate receptor 1 precursor [K04603]
* 698785: T-cell receptor beta chain V region [K10785]
* NTSR1 (698936): neurotensin receptor type 1 [K04211]
* ADRB3 (699129): beta-3 adrenergic receptor [K04143]
* GRIN2C (699216): glutamate receptor ionotropic, NMDA 2C isoform X1 [K05211]
* P2RX7 (699455): P2X purinoceptor 7 [K05220]
* VEGFC (699502): vascular endothelial growth factor C precursor [K05449]
* PLCD4 (699569): 1-phosphatidylinositol 4,5-bisphosphate phosphodiesterase delta-4 isoform X1 [K05857; EC 3.1.4.11]
* PHKA1 (699764): phosphorylase b kinase regulatory subunit alpha, skeletal muscle isoform [K07190]
* ASPH (699884): aspartyl/asparaginyl beta-hydroxylase isoform X7 [K00476; EC 1.14.11.16]
* FGFR1 (700126): fibroblast growth factor receptor 1 precursor [K04362; EC 2.7.10.1]
* ORAI1 (700190): calcium release-activated calcium channel protein 1 [K16056]
* CAMK1 (700212): calcium/calmodulin-dependent protein kinase type 1 [K08794; EC 2.7.11.17]
* PDGFC (700236): platelet-derived growth factor C [K05450]
* PRKACG (700652): cAMP-dependent protein kinase catalytic subunit gamma [K04345; EC 2.7.11.11]
* ATP2B2 (701149): plasma membrane calcium-transporting ATPase 2 isoform X1 [K05850; EC 7.2.2.10]
* PRKCB (701195): protein kinase C beta type [K19662; EC 2.7.11.13]
* FGF10 (701584): fibroblast growth factor 10 precursor [K04358]
* PLCE1 (701758): 1-phosphatidylinositol 4,5-bisphosphate phosphodiesterase epsilon-1 isoform X1 [K05860; EC 3.1.4.11]
* FGF20 (701847): fibroblast growth factor 20 [K04358]
* PLCB2 (701951): 1-phosphatidylinositol 4,5-bisphosphate phosphodiesterase beta-2 [K05858; EC 3.1.4.11]
* OXTR (702048): oxytocin receptor [K04229]
* FGF18 (702072): fibroblast growth factor 18 [K04358]
* NFATC3 (702390): nuclear factor of activated T-cells, cytoplasmic 3 isoform X2 [K04446, K17333]
* CAMK2D (702504): calcium/calmodulin-dependent protein kinase type II subunit delta isoform X2 [K04515; EC 2.7.11.17]
* P2RX4 (702536): P2X purinoceptor 4 isoform X1 [K05218]
* FGF22 (702727): fibroblast growth factor 22 precursor [K04358]
* 703029: T-cell receptor beta chain V region [K10785]
* PHKG1 (703091): phosphorylase b kinase gamma catalytic chain, skeletal muscle/heart isoform [K00871; EC 2.7.11.19]
* PDGFB (703173): platelet-derived growth factor subunit B [K17386]
* PLCZ1 (703293): 1-phosphatidylinositol 4,5-bisphosphate phosphodiesterase zeta-1 isoform X2 [K05861; EC 3.1.4.11]
* PTGER3 (703398): prostaglandin E2 receptor EP3 subtype isoform X2 [K04260]
* RET (703466): proto-oncogene tyrosine-protein kinase receptor Ret [K05126; EC 2.7.10.1]
* CALML6 (703514): calmodulin-like protein 6 isoform X1 [K02183]
* ERLN (703664): small integral membrane protein 6 [K26468]
* ITPR1 (703669): inositol 1,4,5-trisphosphate receptor type 1 isoform X1 [K04958]
* BDKRB2 (703698): B2 bradykinin receptor [K03916]
* MCOLN1 (703775): mucolipin-1 [K04992]
* EDNRA (704135): endothelin-1 receptor precursor [K04197]
* VDAC2 (704257): voltage-dependent anion-selective channel protein 2 [K15040]
* PDGFD (704310): platelet-derived growth factor D isoform X2 [K05450]
* MST1R (704437): macrophage-stimulating protein receptor isoform X1 [K05100; EC 2.7.10.1]
* MET (704562): hepatocyte growth factor receptor precursor [K05099; EC 2.7.10.1]
* VDAC3 (705116): voltage-dependent anion-selective channel protein 3 isoform X1 [K15041]
* ARLN (705360): uncharacterized protein C4orf3 homolog [K26467]
* GRM5 (705445): metabotropic glutamate receptor 5 isoform X1 [K04604]
* GNA14 (705448): guanine nucleotide-binding protein subunit alpha-14 [K04636]
* CYSLTR2 (705450): cysteinyl leukotriene receptor 2 isoform X2 [K04323]
* PDE1A (705555): calcium/calmodulin-dependent 3',5'-cyclic nucleotide phosphodiesterase 1A [K13755; EC 3.1.4.17]
* FGF16 (705612): fibroblast growth factor 16 [K04358]
* GNAQ (705680): guanine nucleotide-binding protein G(q) subunit alpha [K04634]
* MST1 (705811): hepatocyte growth factor-like protein isoform X1 [K23441]
* PDE1B (705920): calcium/calmodulin-dependent 3',5'-cyclic nucleotide phosphodiesterase 1B [K13755; EC 3.1.4.17]
* FGF1 (705970): fibroblast growth factor 1 [K18496]
* CAMK2G (705980): calcium/calmodulin-dependent protein kinase type II subunit gamma [K04515; EC 2.7.11.17]
* CACNA1G (706230): voltage-dependent T-type calcium channel subunit alpha-1G isoform X1 [K04854]
* GDNF (706345): glial cell line-derived neurotrophic factor isoform X1 [K05452]
* 706351: calmodulin-like [K02183]
* P2RX3 (706503): P2X purinoceptor 3 [K05217]
* FGF17 (706659): fibroblast growth factor 17 precursor [K04358]
* CYSLTR1 (706663): cysteinyl leukotriene receptor 1 [K04322]
* ADCY9 (706789): adenylate cyclase type 9 isoform X1 [K08049; EC 4.6.1.1]
* NOS2 (706921): nitric oxide synthase, inducible [K13241; EC 1.14.13.39]
* PPP3CB (706955): serine/threonine-protein phosphatase 2B catalytic subunit beta isoform isoform X7 [K04348; EC 3.1.3.16]
* CAMK2B (706977): calcium/calmodulin-dependent protein kinase type II subunit beta isoform X11 [K04515; EC 2.7.11.17]
* CXCR4 (707329): C-X-C chemokine receptor type 4 [K04189]
* MYLK4 (707361): myosin light chain kinase family member 4 isoform X1 [K00907; EC 2.7.11.18]
* F2R (707370): proteinase-activated receptor 1 [K03914]
* PTGFR (707535): prostaglandin F2-alpha receptor [K04262]
* P2RX1 (707658): P2X purinoceptor 1 [K05215]
* PDGFA (707725): platelet-derived growth factor subunit A isoform X1 [K04359]
* ATP2A3 (707768): sarcoplasmic/endoplasmic reticulum calcium ATPase 3 isoform X3 [K05853; EC 7.2.2.10]
* ADORA2A (707865): adenosine receptor A2a isoform X1 [K04266]
* ATP2A1 (708058): sarcoplasmic/endoplasmic reticulum calcium ATPase 1 isoform X1 [K05853; EC 7.2.2.10]
* HTR2C (708141): 5-hydroxytryptamine receptor 2C isoform X1 [K04157]
* CACNA1I (708146): voltage-dependent T-type calcium channel subunit alpha-1I isoform X1 [K04856]
* PPP3CC (708233): serine/threonine-protein phosphatase 2B catalytic subunit gamma isoform isoform X2 [K04348; EC 3.1.3.16]
* HGF (708316): hepatocyte growth factor isoform X3 [K05460]
* MCU (708334): calcium uniporter protein, mitochondrial isoform X1 [K20858]
* CACNA1S (708706): voltage-dependent L-type calcium channel subunit alpha-1S [K04857]
* ITPR2 (708714): inositol 1,4,5-trisphosphate receptor type 2 isoform X1 [K04959]
* CHRM3 (708901): muscarinic acetylcholine receptor M3 [K04131]
* FGF3 (708918): fibroblast growth factor 3 precursor [K04358]
* FGF4 (709016): fibroblast growth factor 4 [K04358]
* ATP2B1 (709102): plasma membrane calcium-transporting ATPase 1 isoform X2 [K05850; EC 7.2.2.10]
* FGF19 (709109): fibroblast growth factor 19 [K22603]
* TPCN2 (709391): two pore calcium channel protein 2 isoform X3 [K14077]
* PRKACB (709728): cAMP-dependent protein kinase catalytic subunit beta [K04345; EC 2.7.11.11]
* NTRK2 (709757): BDNF/NT-3 growth factors receptor precursor [K04360; EC 2.7.10.1]
* PPP3CA (709773): serine/threonine-protein phosphatase 2B catalytic subunit alpha isoform [K04348; EC 3.1.3.16]
* SLC25A31 (710042): ADP/ATP translocase 4 [K05863]
* VDAC1 (710045): voltage-dependent anion-selective channel protein 1 [K05862]
* HTR4 (710046): 5-hydroxytryptamine receptor 4 isoform X1 [K04160]
* ADRB2 (710146): beta-2 adrenergic receptor [K04142]
* 710149: T cell receptor alpha chain V region [K10784]
* SPHK1 (710441): sphingosine kinase 1 isoform X1 [K04718; EC 2.7.1.91]
* CAMK2A (710540): calcium/calmodulin-dependent protein kinase type II subunit alpha isoform X1 [K04515; EC 2.7.11.17]
* ITPKA (710541): inositol-trisphosphate 3-kinase A [K00911; EC 2.7.1.127]
* NFATC2 (710601): nuclear factor of activated T-cells, cytoplasmic 2 isoform X1 [K04446, K17332]
* FGF23 (710643): fibroblast growth factor 23 precursor [K22428]
* ATP2A2 (710702): sarcoplasmic/endoplasmic reticulum calcium ATPase 2 isoform X3 [K05853; EC 7.2.2.10]
* FGF6 (710739): fibroblast growth factor 6 [K04358]
* MCOLN2 (710909): mucolipin-2 [K04993]
* MCOLN3 (710987): mucolipin-3 isoform X1 [K04994]
* PDGFRB (711353): platelet-derived growth factor receptor beta [K05089; EC 2.7.10.1]
* ERBB3 (711407): receptor tyrosine-protein kinase erbB-3 isoform X1 [K05084; EC 2.7.10.1]
* NGF (711681): beta-nerve growth factor [K02582]
* HTR2B (711808): 5-hydroxytryptamine receptor 2B isoform X1 [K04157]
* TACR2 (711842): substance-K receptor [K04223]
* CALML5 (712159): calmodulin-like protein 5 [K02183]
* BDKRB1 (712251): B1 bradykinin receptor [K03915]
* CAMK4 (712322): calcium/calmodulin-dependent protein kinase type IV isoform X1 [K05869; EC 2.7.11.17]
* ORAI3 (712360): protein orai-3 [K16058]
* CASQ2 (712373): calsequestrin-2 isoform X1 [K23445]
* ADRA1A (712509): alpha-1A adrenergic receptor [K04135]
* VEGFD (712654): vascular endothelial growth factor D [K05449]
* AGTR1 (712773): type-1 angiotensin II receptor isoform X2 [K04166]
* PTK2B (712787): protein-tyrosine kinase 2-beta isoform X1 [K05871; EC 2.7.10.2]
* FGFR3 (712829): fibroblast growth factor receptor 3 isoform X10 [K05094; EC 2.7.10.1]
* MYLK2 (712830): myosin light chain kinase 2, skeletal/cardiac muscle [K00907; EC 2.7.11.18]
* DRD5 (712862): D(1B) dopamine receptor [K05840]
* CCKBR (712939): gastrin/cholecystokinin type B receptor [K04195]
* TPCN1 (712964): two pore calcium channel protein 1 isoform X1 [K16896]
* SLC8A3 (713061): sodium/calcium exchanger 3 isoform X2 [K05849]
* TRDN (713373): triadin [K23449]
* PLCG2 (714173): 1-phosphatidylinositol 4,5-bisphosphate phosphodiesterase gamma-2 isoform X1 [K05859; EC 3.1.4.11]
* NOS3 (714231): nitric oxide synthase, endothelial isoform X1 [K13242; EC 1.14.13.39]
* CD38 (714399): ADP-ribosyl cyclase/cyclic ADP-ribose hydrolase 1 [K01242; EC 3.2.2.6, 2.4.99.20]
* 714419: immunoglobulin heavy chain [K06856]
* ADCY4 (714684): adenylate cyclase type 4 isoform X1 [K08044; EC 4.6.1.1]
* CHRM2 (714780): muscarinic acetylcholine receptor M2 [K04130]
* NFATC4 (714785): nuclear factor of activated T-cells, cytoplasmic 4 isoform X2 [K04446, K17334]
* ORAI2 (714917): protein orai-2 [K16057]
* CALM2 (715270): calmodulin-2 [K02183]
* MYLK (715422): myosin light chain kinase, smooth muscle isoform X1 [K00907; EC 2.7.11.18]
* CACNA1F (715787): voltage-dependent L-type calcium channel subunit alpha-1F [K04853]
* PLCD3 (715924): 1-phosphatidylinositol 4,5-bisphosphate phosphodiesterase delta-3 isoform X1 [K05857; EC 3.1.4.11]
* FGFR2 (715949): fibroblast growth factor receptor 2 isoform X1 [K05093; EC 2.7.10.1]
* LHCGR (715999): lutropin-choriogonadotropic hormone receptor isoform X1 [K04248]
* LTB4R2 (716012): leukotriene B4 receptor 2 [K04297]
* MYLK3 (716132): myosin light chain kinase 3 isoform X1 [K00907; EC 2.7.11.18]
* HTR5A (716134): 5-hydroxytryptamine receptor 5A [K04161]
* PHKB (716390): phosphorylase b kinase regulatory subunit beta [K07190]
* FLT4 (716412): vascular endothelial growth factor receptor 3 isoform X1 [K05097; EC 2.7.10.1]
* CALM3 (716584): calmodulin-3 isoform X1 [K02183]
* HTR6 (716776): 5-hydroxytryptamine receptor 6 [K04162]
* PTAFR (716788): platelet-activating factor receptor [K04279]
* GRIN3A (716892): glutamate receptor ionotropic, NMDA 3A [K05213]
* AVPR1A (717041): vasopressin V1a receptor [K04226]
* RYR2 (717179): ryanodine receptor 2 isoform X1 [K04962]
* TNNC2 (717270): troponin C, skeletal muscle [K12042]
* CAMK1G (717624): calcium/calmodulin-dependent protein kinase type 1G isoform X2 [K08794; EC 2.7.11.17]
* 717686: calmodulin [K02183]
* PLCB3 (717764): 1-phosphatidylinositol 4,5-bisphosphate phosphodiesterase beta-3 [K05858; EC 3.1.4.11]
* GRIN2D (717945): glutamate receptor ionotropic, NMDA 2D [K05212]
* STIM1 (717963): stromal interaction molecule 1 precursor [K16059]
* ITPR3 (718040): inositol 1,4,5-trisphosphate receptor type 3 isoform X1 [K04960]
* SPHK2 (718088): sphingosine kinase 2 [K04718; EC 2.7.1.91]
* CACNA1E (718092): voltage-dependent R-type calcium channel subunit alpha-1E isoform X1 [K04852]
* SLC8A2 (718243): sodium/calcium exchanger 2 isoform X1 [K05849]
* FGF21 (718288): fibroblast growth factor 21 [K22429]
* CACNA1A (718291): voltage-dependent P/Q-type calcium channel subunit alpha-1A isoform X5 [K04344]
* PLCB1 (718387): 1-phosphatidylinositol 4,5-bisphosphate phosphodiesterase beta-1 [K05858; EC 3.1.4.11]
* PRKCA (718412): protein kinase C alpha type [K02677; EC 2.7.11.13]
* PLCB4 (718418): 1-phosphatidylinositol 4,5-bisphosphate phosphodiesterase beta-4 isoform X3 [K05858; EC 3.1.4.11]
* PRKACA (718632): cAMP-dependent protein kinase catalytic subunit alpha isoform X1 [K04345; EC 2.7.11.11]
* HRC (718647): sarcoplasmic reticulum histidine-rich calcium-binding protein isoform X1 [K23450]
* NTRK1 (719670): high affinity nerve growth factor receptor isoform X3 [K03176; EC 2.7.10.1]
* 719811: ADP/ATP translocase 3 [K05863]
* CASQ1 (720233): calsequestrin-1 [K23468]
* PRKCG (720263): protein kinase C gamma type [K19663; EC 2.7.11.13]
* 720452: immunoglobulin heavy chain [K06856]
* 720904: immunoglobulin heavy chain [K06856]
* 720935: immunoglobulin heavy chain [K06856]
* 720985: immunoglobulin heavy chain [K06856]
* 721002: immunoglobulin heavy chain [K06856]
* 721083: immunoglobulin heavy chain [K06856]
* GRIN3B (721155): glutamate receptor ionotropic, NMDA 3B [K05214]
* FGF9 (721324): fibroblast growth factor 9 [K04358]
* CACNA1B (721452): voltage-dependent N-type calcium channel subunit alpha-1B isoform X1 [K04849]
* P2RX5 (721476): P2X purinoceptor 5 isoform X1 [K05219]
* GNA11 (721649): guanine nucleotide-binding protein subunit alpha-11 [K04635]
* GNA15 (721669): guanine nucleotide-binding protein subunit alpha-15 [K04637]
* CACNA1C (721721): voltage-dependent L-type calcium channel subunit alpha-1C isoform X13 [K04850]
* TBXA2R (721732): thromboxane A2 receptor [K04264]
* ITPKC (722078): inositol-trisphosphate 3-kinase C isoform X1 [K00911; EC 2.7.1.127]
* VEGFB (722115): vascular endothelial growth factor B isoform X2 [K16858]
* 722278: immunoglobulin heavy chain [K06856]
* FGF8 (722394): fibroblast growth factor 8 [K04358]
* CACNA1H (722407): voltage-dependent T-type calcium channel subunit alpha-1H isoform X1 [K04855]
* CALML3 (722513): calmodulin-like protein 3 [K02183]

Compounds on the reference map, across all species:
ATP; NADH; Calcium cation; Diacylglycerol; 3',5'-Cyclic AMP; D-myo-Inositol 1,4,5-trisphosphate; Sodium cation; Sphingosine 1-phosphate; 1-Phosphatidyl-1D-myo-inositol 3,5-bisphosphate; Cyclic ADP-ribose; Nicotinic acid adenine dinucleotide phosphate

This pathway is Calcium signaling pathway - Macaca mulatta (rhesus monkey).
KEGG pathway mcc04020
Class: Environmental Information Processing > Signal transduction

Ca2+ that enters the cell from the outside is a principal source of signal Ca2+. Entry of Ca2+ is driven by the presence of a large electrochemical gradient across the plasma membrane. Cells use this external source of signal Ca2+ by activating various entry channels with widely different properties. The voltage-operated channels (VOCs) are found in excitable cells and generate the rapid Ca2+ fluxes that control fast cellular processes. There are many other Ca2+-entry channels, such as the receptor-operated channels (ROCs), for example the NMDA (N-methyl-D-aspartate) receptors (NMDARs) that respond to glutamate. There also are second-messenger-operated channels (SMOCs) and store-operated channels (SOCs). The other principal source of Ca2+ for signalling is the internal stores that are located primarily in the endoplasmic/sarcoplasmic reticulum (ER/SR), in which inositol-1,4,5-trisphosphate receptors (IP3Rs) or ryanodine receptors (RYRs) regulate the release of Ca2+. The principal activator of these channels is Ca2+ itself and this process of Ca2+-induced Ca2+ release is central to the mechanism of Ca2+ signalling. Various second messengers or modulators also control the release of Ca2+. IP3, which is generated by pathways using different isoforms of phospholipase C (PLCbeta, delta, epsilon, gamma and zeta), regulates the IP3Rs. Cyclic ADP-ribose (cADPR) releases Ca2+ via RYRs. Nicotinic acid adenine dinucleotide phosphate (NAADP) may activate a distinct Ca2+ release mechanism on separate acidic Ca2+ stores. Ca2+ release via the NAADP-sensitive mechanism may also feedback onto either RYRs or IP3Rs. cADPR and NAADP are generated by CD38. This enzyme might be sensitive to the cellular metabolism, as ATP and NADH inhibit it. The influx of Ca2+ from the environment or release from internal stores causes a very rapid and dramatic increase in cytoplasmic calcium concentration, which has been widely exploited for signal transduction. Some proteins, such as troponin C (TnC) involved in muscle contraction, directly bind to and sense Ca2+. However, in other cases Ca2+ is sensed through intermediate calcium sensors such as calmodulin (CALM).

Related pathways:
* MAPK signaling pathway; Phosphatidylinositol signaling system; Apoptosis; Long-term potentiation; Long-term depression

References:
* Berridge MJ et al. Calcium signalling: dynamics, homeostasis and remodelling. Nat Rev Mol Cell Biol 4:517-29 (2003) doi:10.1038/nrm1155
* Berridge MJ et al. The versatility and universality of calcium signalling. Nat Rev Mol Cell Biol 1:11-21 (2000) doi:10.1038/35036035
* Wang MC et al. L-type voltage-gated calcium channels: understanding function through structure. FEBS Lett 564:245-50 (2004) doi:10.1016/S0014-5793(04)00253-4
* Ferrier GR and Howlett SE. Cardiac excitation-contraction coupling: role of membrane potential in regulation of contraction. Am J Physiol Heart Circ Physiol 280:H1928-44 (2001) doi:10.1152/ajpheart.2001.280.5.H1928
* Keef KD et al. Regulation of cardiac and smooth muscle Ca(2+) channels (Ca(V)1.2a,b) by protein kinases. Am J Physiol Cell Physiol 281:C1743-56 (2001) doi:10.1152/ajpcell.2001.281.6.C1743
* Hell JW et al. Differential phosphorylation of two size forms of the N-type calcium channel alpha 1 subunit which have different COOH termini. J Biol Chem 269:7390-6 (1994) PMID:8125957
* Yunker AM. Modulation and pharmacology of low voltage-activated ("T-Type") calcium channels. J Bioenerg Biomembr 35:577-98 (2003) doi:10.1023/B:JOBB.0000008025.65675.37
* Yakel JL. Calcineurin regulation of synaptic function: from ion channels to transmitter release and gene transcription. Trends Pharmacol Sci 18:124-34 (1997) PMID:9149541
* Fukunaga K and Miyamoto E. A working model of CaM kinase II activity in hippocampal long-term potentiation and memory. Neurosci Res 38:3-17 (2000) doi:10.1016/S0168-0102(00)00139-5
* Della Rocca GJ et al. Ras-dependent mitogen-activated protein kinase activation by G protein-coupled receptors. Convergence of Gi- and Gq-mediated pathways on calcium/calmodulin, Pyk2, and Src kinase. J Biol Chem 272:19125-32 (1997) PMID:9235901
* Furuichi T and Mikoshiba K. Inositol 1, 4, 5-trisphosphate receptor-mediated Ca2+ signaling in the brain. J Neurochem 64:953-60 (1995) PMID:7861177
* Bruce JI et al. Crosstalk between cAMP and Ca2+ signaling in non-excitable cells. Cell Calcium 34:431-44 (2003) doi:10.1016/S0143-4160(03)00150-7
* Lee HC et al. Structures and activities of cyclic ADP-ribose, NAADP and their metabolic enzymes. Mol Cell Biochem 193:89-98 (1999) doi:10.1007/978-1-4419-8740-2_13
* Crompton M. Mitochondrial intermembrane junctional complexes and their role in cell death. J Physiol 529 Pt 1:11-21 (2000) doi:10.1111/j.1469-7793.2000.00011.x
* Grewal SS et al. Extracellular-signal-regulated kinase signalling in neurons. Curr Opin Neurobiol 9:544-53 (1999) doi:10.1016/S0959-4388(99)00010-0
* Trushin SA et al. Protein kinase Calpha (PKCalpha) acts upstream of PKCtheta to activate IkappaB kinase and NF-kappaB in T lymphocytes. Mol Cell Biol 23:7068-81 (2003) doi:10.1128/MCB.23.19.7068-7081.2003
* Hutchins JR et al. Regulation of Cdc2/cyclin B activation in Xenopus egg extracts via inhibitory phosphorylation of Cdc25C phosphatase by Ca(2+)/calmodulin-dependent protein [corrected] kinase II. Mol Biol Cell 14:4003-14 (2003) doi:10.1091/mbc.E03-02-0061
* Tornquist K. Sphingosine 1-phosphate, sphingosine kinase and autocrine calcium signalling in thyroid cells. Acta Physiol (Oxf) 204:151-7 (2012) doi:10.1111/j.1748-1716.2011.02265.x
* Feske S. Immunodeficiency due to defects in store-operated calcium entry. Ann N Y Acad Sci 1238:74-90 (2011) doi:10.1111/j.1749-6632.2011.06240.x
* Giachini FR et al. STIM1/Orai1-mediated store-operated Ca2+ entry: the tip of the iceberg. Braz J Med Biol Res 44:1080-7 (2011) doi:10.1590/S0100-879X2011007500133
* Baba Y and Kurosaki T. [Regulation of store-operated calcium entry by STIM1]. Seikagaku 80:1123-8 (2008)
* Galione A et al. The acid test: the discovery of two-pore channels (TPCs) as NAADP-gated endolysosomal Ca(2+) release channels. Pflugers Arch 458:869-76 (2009) doi:10.1007/s00424-009-0682-y
* Beard NA et al. Ca(2+) signaling in striated muscle: the elusive roles of triadin, junctin, and calsequestrin. Eur Biophys J 39:27-36 (2009) doi:10.1007/s00249-009-0449-6
* Marty I. Triadin regulation of the ryanodine receptor complex. J Physiol 593:3261-6 (2015) doi:10.1113/jphysiol.2014.281147
* Arvanitis DA et al. Histidine-rich calcium binding protein: the new regulator of sarcoplasmic reticulum calcium cycling. J Mol Cell Cardiol 50:43-9 (2011) doi:10.1016/j.yjmcc.2010.08.021
